L-leucine biosynthesis in Austwickia chelonae NBRC 105200

Class: Amino-acid biosynthesis. Proteins placed by automatic annotation (unreviewed entries).

Sub-pathway: L-leucine from 3-methyl-2-oxobutanoate
Step 1 of 4: 2-isopropylmalate synthase (EC 2.3.3.13). Genes: leuA (AUCHE_05_04740, K6ULU8)
  3-methyl-2-oxobutanoate + acetyl-CoA + H2O = (2S)-2-isopropylmalate + CoA + H(+) [RHEA:21524]
Step 2 of 4: 3-isopropylmalate dehydratase (EC 4.2.1.33). Genes: leuD (AUCHE_01_01650, K6V3G5), leuC (AUCHE_01_01660, K6VIP8)
  (2R,3S)-3-isopropylmalate = (2S)-2-isopropylmalate [RHEA:32287]
Step 4 of 4: branched-chain-amino-acid transaminase (EC 2.6.1.42). Genes: ilvE (AUCHE_01_01790, K6W489)
  L-leucine + 2-oxoglutarate = 4-methyl-2-oxopentanoate + L-glutamate [RHEA:18321]
  L-valine + 2-oxoglutarate = 3-methyl-2-oxobutanoate + L-glutamate [RHEA:24813]
  L-isoleucine + 2-oxoglutarate = (S)-3-methyl-2-oxopentanoate + L-glutamate [RHEA:24801]
